EMBL GEMs Oceanibulbus indolifex HEL 45: Reactions with no subsystem
Organism: Oceanibulbus indolifex HEL 45
19 reactions and 9 genes.

1. Alcohol dehydrogenase (propanol) (ALCD3), EC 1.1.1.202
   NAD+ + 1-Propanol <=> H+ + NADH + Propanal  (cytosol)
   Genes: WP_007118459.1

2. Arsenate reductase (thioredoxin) (ASR2), EC 1.20.4.4
   Arsenate + Reduced thioredoxin => Arsenite + H2O + Oxidized thioredoxin  (cytosol)
   Genes: WP_007117741.1

3. 4 carboxymuconolactone decarboxylase (CMLDC), EC 4.1.1.44
   4-Carboxymuconolactone => CO2 + H+ + 5-Oxo-4,5-dihydrofuran-2-acetate  (cytosol)

4. 3 hydroxyacyl CoA dehydratase  3 hydroxydodecanoyl CoA (ECOAH5_2)
   (S)-3-Hydroxydodecanoyl-CoA <=> H2O + Trans Dodec 2 enoyl CoA  (cytosol)
   Genes: WP_007118721.1

5. NAD(P)H-flavin oxidoreductase (FLDO), EC 1.5.1.39
   Reduced FMN + NADP+ => FMN + H+ + NADPH  (cytosol)

6. Glutaredoxin reductase (GRXR), EC 1.8.4.2
   Glutaredoxin (oxidized) + 2 Reduced glutathione => Glutaredoxin (reduced) + Oxidized glutathione  (cytosol)
   Genes: WP_007118375.1

7. SCYSSL (SCYSSL_1)
   2 Reduced glutathione + S-Sulfo-L-cysteine <=> L-Cysteine + Oxidized glutathione + H+ + Sulfite  (cytosol)

8. Biomass reaction (Growth)
   0.000215957 10-Formyltetrahydrofolate + 0.497466 L-Alanine + 0.000215957 S-Adenosyl-L-methionine + 0.286451 L-Arginine + 0.233442 L-Asparagine + 0.233442 L-Aspartate + 52.4155 ATP + 0.00504062 Calcium + 0.00504062 Chloride + 0.000557809 CoA + 9.68419e-05 Co2+ + 0.129292 CTP + 0.000686609 Cu2+ + 0.0886878 L-Cysteine + 0.0253397 DATP + 0.0261638 DCTP + 0.0261638 DGTP + 0.0253397 DTTP + 0.000215957 FAD + 0.00650293 Fe2+ + 0.00756142 Fe3+ + 0.254849 L-Glutamine + 0.254849 L-Glutamate + 0.59329 Glycine + 0.208303 GTP + 47.0666 H2O + 0.0917461 L-Histidine + 0.281354 L-Isoleucine + 0.189029 Potassium + 0.436303 L-Leucine + 0.332324 L-Lysine + 0.148832 L-Methionine + 0.00840103 Magnesium + 0.000215957 5,10-Methylenetetrahydrofolate + 0.000669178 Mn2+ + 9.68419e-05 Menaquinol 8 + 0.00177318 NAD+ + 0.000432883 NADP+ + 0.179414 L-Phenylalanine + 0.214074 L-Proline + 0.000215957 Pyridoxal 5'-phosphate + 0.000215957 Riboflavin + 0.208977 L-Serine + 0.004201 Sulfate + 0.000215957 5,6,7,8-Tetrahydrofolate + 0.000215957 Thiamine diphosphate + 0.245675 L-Threonine + 0.0550478 L-Tryptophan + 0.133541 L-Tyrosine + 0.0968419 Undecaprenyl-diphospho-N-acetylmuramoyl-(N-acetylglucosamine)-L-ala-D-glu-meso-2,6-diaminopimeloyl-D-ala-D-ala + 0.139553 UTP + 0.409798 L-Valine + 0.000330231 Zinc => 52.2462 ADP + 52.2462 H+ + 52.242 Phosphate + 0.749462 Diphosphate  (cytosol)

9. 3 hydroxyacyl CoA dehydrogenase  acetoacetyl CoA (HACD1_2)
   Acetoacetyl-CoA + H+ + NADH <=> NAD+ + S 3 Hydroxybutyryl CoA  (cytosol)
   Genes: WP_007118031.1

10. 3 hydroxyacyl CoA dehydratase  3 hydroxybutanoyl CoA (ECOAH1_2)
   S 3 Hydroxybutyryl CoA <=> Crotonoyl-CoA + H2O  (cytosol)
   Genes: WP_007118721.1

11. IMP cyclohydrolase (ICH), EC 3.5.4.10
   5-Formamido-1-(5-phospho-D-ribosyl)imidazole-4-carboxamide => H2O + IMP  (cytosol)
   Genes: WP_007118767.1

12. 3-ketoacyl-CoA thiolase (KAT2), EC 2.3.1.9
   3-Oxohexanoyl-CoA + CoA => Acetyl-CoA + Butanoyl-CoA  (cytosol)
   Genes: WP_007118747.1 or WP_007118905.1

13. Hydroxymethylglutaryl CoA synthase (ir) (HMGCOASi), EC 2.3.3.10
   Acetoacetyl-CoA + Acetyl-CoA + H2O => CoA + H+ + Hydroxymethylglutaryl CoA  (cytosol)

14. 3-ketoacyl-CoA thiolase (KAT3), EC 2.3.1.9
   3-Oxooctanoyl-CoA + CoA => Acetyl-CoA + Hexanoyl-CoA (n-C6:0CoA)  (cytosol)
   Genes: WP_007118905.1

15. 3-ketoacyl-CoA thiolase (KAT4), EC 2.3.1.9
   3-Oxodecanoyl-CoA + CoA => Acetyl-CoA + Octanoyl-CoA (n-C8:0CoA)  (cytosol)
   Genes: WP_007118905.1

16. 3-ketoacyl-CoA thiolase (KAT5), EC 2.3.1.9
   3-Oxododecanoyl-CoA + CoA => Acetyl-CoA + Decanoyl-CoA (n-C10:0CoA)  (cytosol)
   Genes: WP_007118905.1

17. 3-ketoacyl-CoA thiolase (KAT6), EC 2.3.1.9
   3-Oxotetradecanoyl-CoA + CoA => Acetyl-CoA + Dodecanoyl-CoA (n-C12:0CoA)  (cytosol)
   Genes: WP_007118905.1

18. 3-ketoacyl-CoA thiolase (KAT7), EC 2.3.1.9
   3-Oxohexadecanoyl-CoA + CoA => Acetyl-CoA + Tetradecanoyl-CoA (n-C14:0CoA)  (cytosol)
   Genes: WP_007118905.1

19. Phosphoglycerate kinase (PGK_1)
   3-Phospho-D-glyceroyl phosphate + ADP <=> 3-Phospho-D-glycerate + ATP  (cytosol)
   Genes: WP_007119943.1

Genes: WP_007118459.1, WP_007117741.1, WP_007118721.1, WP_007118375.1, WP_007118031.1, WP_007118767.1, WP_007118747.1, WP_007118905.1, WP_007119943.1